superpathway of guanosine nucleotides de novo biosynthesis I

Organism: Manihot esculenta
Source: CassavaCyc enzyme list, placed on PMN pathways by enzyme name (computationally predicted pathway/genome database)

Identifier: PWY-7228
Pathway class: Purine Nucleotide De Novo Biosynthesis
Sub-pathways: guanosine deoxyribonucleotides de novo biosynthesis I; guanosine ribonucleotides de novo biosynthesis
Linked pathways: IMP -> Inosine-5'-phosphate Biosynthesis
Evidence in the reference record: computational

Reactions in order:
[guanosine ribonucleotides de novo biosynthesis]
1. IMP + H2O + NAD+ <=> XMP + NADH + H+ (EC 1.1.1.205; IMP-DEHYDROG-RXN)
   enzyme: inosine 5'-monophosphate dehydrogenase, encoded by Manes.03G079800
2. XMP + H2O + L-glutamine + ATP => 2 H+ + L-glutamate + GMP + diphosphate + AMP (EC 6.3.5.2; GMP-SYN-GLUT-RXN)
   enzyme: xanthosine-5'-phosphate:L-glutamine amido-ligase (AMP-forming), encoded by Manes.02G019600, Manes.08G013300
3. ATP + GMP <=> ADP + GDP (EC 2.7.4.8; GUANYL-KIN-RXN)
   enzyme: guanylate kinase, encoded by Manes.03G186400, Manes.09G025300, Manes.08G049000
4. ATP + GDP => ADP + GTP (EC 2.7.4.6; GDPKIN-RXN)
   no enzyme is linked to this step in the database
[guanosine deoxyribonucleotides de novo biosynthesis I]
5. GDP + a reduced thioredoxin => dGDP + an oxidized thioredoxin + H2O (EC 1.17.4.1; GDPREDUCT-RXN)
   enzyme: ribonucleoside-diphosphate reductase, encoded by Manes.02G181900, Manes.12G146100, Manes.03G185700, Manes.17G103000
6. ATP + dGDP => ADP + dGTP (EC 2.7.4.6; DGDPKIN-RXN)
   no enzyme is linked to this step in the database

Genes (10): Manes.03G079800, Manes.02G019600, Manes.08G013300, Manes.03G186400, Manes.09G025300, Manes.08G049000, Manes.02G181900, Manes.12G146100, Manes.03G185700, Manes.17G103000
